Pathway: Fc epsilon RI signaling pathway - Vulpes lagopus (Arctic fox)
KEGG pathway vlg04664
Organism: Vulpes lagopus (Arctic fox) (Eukaryotes > Animals > Mammals > Carnivora)
Projected from a reference pathway through KEGG orthologs, so not all of it need apply to this organism.
Class: Organismal Systems > Immune system

Interactions and regulation (reference wiring, genes placed by orthology):
  INPP5D inhibits Phosphatidylinositol-3,4,5-trisphosphate.
  Phosphatidylinositol-3,4,5-trisphosphate binds PLCG1/PLCG2.
  PLCG1/PLCG2 activates D-myo-Inositol 1,4,5-trisphosphate.
  LYN activates FCER1G, BTK and SYK by phosphorylation.
  LYN inhibits FYN.
  BTK activates PLCG1/PLCG2 by phosphorylation.
  FYN activates GAB2 by phosphorylation.
  GAB2 activates PIK3CA group (PIK3CA, PIK3CB, PIK3CD, PIK3R2, PIK3R1, 121481416 [PIK3R1_2_3]).
  PIK3CA group activates PDPK1 and RAC1 group (RAC1, RAC2, RAC3, 121479474 [RAC1]).
  PDPK1 activates AKT2 group (AKT2, AKT3, AKT1, 121482375 [AKT]).
  RAC1 group activates MAP2K4/MAP2K7 and MAP2K3/MAP2K6.
  MAP2K3/MAP2K6 activates MAPK14 group (MAPK14, MAPK13, MAPK11, MAPK12).
  MAP2K4/MAP2K7 activates MAPK8/MAPK10/MAPK9.
  SYK activates PLCG1/PLCG2, PIK3CA group, LCP2, VAV2/VAV3/VAV1 and LAT by phosphorylation.
  SYK activates GAB2.
  SYK binds FCER1G.
  LCP2 activates PLCG1/PLCG2 and VAV2/VAV3/VAV1.
  VAV2/VAV3/VAV1 activates RAC1 group.
  LAT activates GRB2.
  GRB2 activates SOS1/SOS2.
  SOS1/SOS2 activates HRAS/KRAS/NRAS.
  HRAS/KRAS/NRAS activates RAF1.
  RAF1 activates MAP2K1/MAP2K2.
  MAP2K1/MAP2K2 activates MAPK1/MAPK3 by phosphorylation.
  MAPK1/MAPK3 activates PLA2G4A group (PLA2G4A, PLA2G4F, PLA2G4D, PLA2G4E, 121484241 [PLA2G4]).
  PLA2G4A group activates Arachidonate.

Genes:
  ALOX5 (121483983): polyunsaturated fatty acid 5-lipoxygenase isoform X1 [K00461; EC 1.13.11.34]
  PIK3CA (121477352): phosphatidylinositol 4,5-bisphosphate 3-kinase catalytic subunit alpha isoform [K00922; EC 2.7.1.153]
  PIK3CB (121478805): phosphatidylinositol 4,5-bisphosphate 3-kinase catalytic subunit beta isoform [K00922; EC 2.7.1.153]
  PIK3CD (121499678): phosphatidylinositol 4,5-bisphosphate 3-kinase catalytic subunit delta isoform isoform X1 [K00922; EC 2.7.1.153]
  PLCG1 (121477887): 1-phosphatidylinositol 4,5-bisphosphate phosphodiesterase gamma-1 isoform X1 [K01116; EC 3.1.4.11]
  121481416: phosphoinositide-3-kinase regulatory subunit alpha/beta/delta [K02649]
  PIK3R2 (121494738): phosphatidylinositol 3-kinase regulatory subunit beta [K02649]
  PIK3R1 (121496480): phosphatidylinositol 3-kinase regulatory subunit alpha isoform X1 [K02649]
  PRKCA (121473288): protein kinase C alpha type isoform X1 [K02677; EC 2.7.11.13]
  HRAS (121472124): GTPase HRas isoform X1 [K02833]
  INPP5D (121497367): phosphatidylinositol 3,4,5-trisphosphate 5-phosphatase 1 [K03084; EC 3.1.3.86]
  SOS1 (121491936): son of sevenless homolog 1 isoform X1 [K03099]
  SOS2 (121493142): son of sevenless homolog 2 isoform X1 [K03099]
  TNF (121500453): tumor necrosis factor [K03156]
  GRB2 (121473934): growth factor receptor-bound protein 2 [K04364]
  RAF1 (121494281): RAF proto-oncogene serine/threonine-protein kinase isoform X1 [K04366; EC 2.7.11.1]
  MAP2K1 (121484067): dual specificity mitogen-activated protein kinase kinase 1 isoform X1 [K04368; EC 2.7.12.2]
  MAP2K2 (121495470): dual specificity mitogen-activated protein kinase kinase 2 [K04369; EC 2.7.12.2]
  MAPK1 (121475510): mitogen-activated protein kinase 1 [K04371; EC 2.7.11.24]
  MAPK3 (121486545): mitogen-activated protein kinase 3 [K04371; EC 2.7.11.24]
  121479474: ras-related C3 botulinum toxin substrate 1-like [K04392]
  RAC1 (121486443): ras-related C3 botulinum toxin substrate 1 isoform X1 [K04392]
  MAP2K4 (121499547): dual specificity mitogen-activated protein kinase kinase 4 [K04430; EC 2.7.12.2]
  MAP2K7 (121495379): dual specificity mitogen-activated protein kinase kinase 7 isoform X1 [K04431; EC 2.7.12.2]
  MAP2K3 (121499935): dual specificity mitogen-activated protein kinase kinase 3 [K04432; EC 2.7.12.2]
  MAP2K6 (121473314): dual specificity mitogen-activated protein kinase kinase 6 isoform X1 [K04433; EC 2.7.12.2]
  MAPK8 (121482830): mitogen-activated protein kinase 8 isoform X1 [K04440; EC 2.7.11.24]
  MAPK10 (121493739): mitogen-activated protein kinase 10 isoform X1 [K04440; EC 2.7.11.24]
  MAPK9 (121494640): mitogen-activated protein kinase 9 isoform X1 [K04440; EC 2.7.11.24]
  MAPK14 (121482054): mitogen-activated protein kinase 14 isoform X1 [K04441; EC 2.7.11.24]
  MAPK13 (121485950): mitogen-activated protein kinase 13 isoform X1 [K04441; EC 2.7.11.24]
  MAPK11 (121491672): mitogen-activated protein kinase 11 isoform X1 [K04441; EC 2.7.11.24]
  MAPK12 (121491673): mitogen-activated protein kinase 12 isoform X1 [K04441; EC 2.7.11.24]
  AKT2 (121482033): RAC-beta serine/threonine-protein kinase [K04456; EC 2.7.11.1]
  121482375: LOW QUALITY PROTEIN: RAC-gamma serine/threonine-protein kinase-like [K04456; EC 2.7.11.1]
  AKT3 (121488903): RAC-gamma serine/threonine-protein kinase isoform X1 [K04456; EC 2.7.11.1]
  AKT1 (121493415): RAC-alpha serine/threonine-protein kinase [K04456; EC 2.7.11.1]
  CSF2 (121494340): granulocyte-macrophage colony-stimulating factor [K05427]
  IL5 (121494387): interleukin-5 [K05428]
  IL4 (121496081): interleukin-4 [K05430]
  IL13 (121495939): interleukin-13 isoform X1 [K05435]
  FYN (121489350): tyrosine-protein kinase Fyn isoform X1 [K05703; EC 2.7.10.2]
  VAV2 (121472914): guanine nucleotide exchange factor VAV2 isoform X1 [K05730]
  VAV3 (121486695): guanine nucleotide exchange factor VAV3 isoform X1 [K05730]
  VAV1 (121496301): proto-oncogene vav [K05730]
  LYN (121498834): tyrosine-protein kinase Lyn isoform X1 [K05854; EC 2.7.10.2]
  SYK (121485752): tyrosine-protein kinase SYK isoform X1 [K05855; EC 2.7.10.2]
  PLCG2 (121500177): 1-phosphatidylinositol 4,5-bisphosphate phosphodiesterase gamma-2 [K05859; EC 3.1.4.11]
  PDPK1 (121488142): 3-phosphoinositide-dependent protein kinase 1 isoform X1 [K06276; EC 2.7.11.1]
  LCP2 (121488106): lymphocyte cytosolic protein 2 [K07361]
  LAT (121486346): linker for activation of T-cells family member 1 isoform X1 [K07362]
  BTK (121482285): tyrosine-protein kinase BTK [K07370; EC 2.7.10.2]
  KRAS (121479900): GTPase KRas isoform X1 [K07827]
  NRAS (121491321): GTPase NRas [K07828]
  RAC2 (121490389): ras-related C3 botulinum toxin substrate 2 isoform X1 [K07860]
  RAC3 (121473005): ras-related C3 botulinum toxin substrate 3 isoform X1 [K07861]
  FCER1G (121471393): high affinity immunoglobulin epsilon receptor subunit gamma [K07983]
  FCER1A (121471813): high affinity immunoglobulin epsilon receptor subunit alpha [K08089]
  GAB2 (121476389): GRB2-associated-binding protein 2 [K08091]
  PLA2G4A (121473357): cytosolic phospholipase A2 isoform X1 [K16342; EC 3.1.1.4]
  PLA2G4F (121477473): cytosolic phospholipase A2 zeta [K16342; EC 3.1.1.4]
  121484241: cytosolic phospholipase A2 beta-like isoform X1 [K16342; EC 3.1.1.4]
  PLA2G4D (121485280): cytosolic phospholipase A2 delta [K16342; EC 3.1.1.4]
  PLA2G4E (121485788): cytosolic phospholipase A2 epsilon isoform X1 [K16342; EC 3.1.1.4]
  ALOX5AP (121497468): arachidonate 5-lipoxygenase-activating protein [K20735]
